Pathway: Pentose and glucuronate interconversions - Pseudomonas cichorii
KEGG pathway pci00040
Organism: Pseudomonas cichorii (Prokaryotes > Bacteria > other Gammaproteobacteria > Pseudomonas)
Projected from a reference pathway through KEGG orthologs, so not all of it need apply to this organism.
Only part of this genome's gene assignments is listed here.
Class: Metabolism > Carbohydrate metabolism

Reactions:
* UDP-glucose <=> UDP-glucuronate. UDP-glucose + H2O + 2 NAD+ <=> UDP-glucuronate + 2 NADH + 2 H+ (R00286, EC 1.1.1.22). Catalysed by UDPglucose 6-dehydrogenase: PCH70_22900.
* D-Xylulose <=> D-Xylulose 5-phosphate. ATP + D-Xylulose <=> ADP + D-Xylulose 5-phosphate (R01639, EC 2.7.1.17). Catalysed by xylulokinase: PCH70_22150.
* 2,5-Dioxopentanoate => 2-Oxoglutarate. 2,5-Dioxopentanoate + NADP+ + H2O <=> 2-Oxoglutarate + NADPH + H+ (R00264, EC 1.2.1.26). Catalysed by 2,5-dioxopentanoate dehydrogenase: PCH70_19310.
* D-Xylose <=> D-Xylulose (R01432, EC 5.3.1.5). Catalysed by xylose isomerase: PCH70_14530.
